One subsystem of Path2Models BMID000000142248, a genome-scale metabolic model of Dehalobacter sp. DCA: 19 reactions and 24 genes.
The model assigns no subsystems; reactions are grouped by the KEGG pathway of their KEGG reaction, so a group may be only a fragment of its pathway. Arrows are two-way because the pipeline did not curate directions.

reaction | equation | compartment | EC | gene rule | PMID
ATP:L-aspartate 4-phosphotransferase | ATP + L-aspartate(1-) <=> 4-phosphonato-L-aspartic acid(2-) + ADP | intracellular | 2.7.2.4 | DHBDCA_p2050 | -
L-Aspartate-4-semialdehyde:NADP+ oxidoreductase (phosphorylating) | H(+) + 4-phosphonato-L-aspartic acid(2-) + NADPH <=> L-aspartate 4-semialdehyde + NADP(+) + phosphate | intracellular | 1.2.1.11 | DHBDCA_p2051 | -
L-Homoserine:NAD+ oxidoreductase | H(+) + NADH(2-) + L-aspartate 4-semialdehyde <=> L-homoserine zwitterion + NAD(+) | intracellular | 1.1.1.3 | DHBDCA_p909 | -
ATP:L-homoserine O-phosphotransferase | H(+) + O-phosphonato-L-homoserine(2-) + ADP <=> ATP + L-homoserine zwitterion | intracellular | 2.7.1.39 | DHBDCA_p910 | -
L-homoserine:NADP+ oxidoreductase | H(+) + L-aspartate 4-semialdehyde + NADPH <=> L-homoserine zwitterion + NADP(+) | intracellular | 1.1.1.3 | DHBDCA_p909 | -
D-Glycerate:NADP+ 2-oxidoreductase | H(+) + 3-hydroxypyruvate + NADPH <=> D-glycerate + NADP(+) | intracellular | 1.1.1.79, 1.1.1.81, 1.1.1.92 | DHBDCA_p959 | -
ATP:(R)-glycerate 3-phosphotransferase | H(+) + 3-phospho-D-glycerate + ADP <=> D-glycerate + ATP | intracellular | 2.7.1.31 | DHBDCA_p960 | -
D-Glycerate:NAD+ 2-oxidoreductase | H(+) + NADH(2-) + 3-hydroxypyruvate <=> D-glycerate + NAD(+) | intracellular | 1.1.1.26, 1.1.1.29, 1.1.1.79, 1.1.1.81 | DHBDCA_p959 | -
3-Phospho-D-glycerate:NAD+ 2-oxidoreductase | H(+) + NADH(2-) + 3-phospho-hydroxypyruvate <=> 3-phospho-D-glycerate + NAD(+) | intracellular | 1.1.1.95 | DHBDCA_p2027 or DHBDCA_p2107 | -
2-Phospho-D-glycerate 2,3-phosphomutase | 3-phospho-D-glycerate <=> 2-phospho-D-glycerate | intracellular | 5.4.2.1, 5.4.2.4 | DHBDCA_p2821 or DHBDCA_p743 | -
dihydrolipoylprotein:NAD+ oxidoreductase | H(+) + NADH(2-) + lipoylprotein <=> dihydrolipoylprotein + NAD(+) | intracellular | 1.8.1.4 | DHBDCA_p152 | -
S-aminomethyldihydrolipoylprotein:(6S)-tetrahydrofolate aminomethyltransferase (ammonia-forming) | NH4(+) + dihydrolipoylprotein + (6R)-5,10-methylenetetrahydrofolate <=> (6S)-5,6,7,8-tetrahydrofolate + S(8)-aminomethyldihydrolipoylprotein | intracellular | 2.1.2.10 | DHBDCA_p2885 | -
5,10-Methylenetetrahydrofolate:glycine hydroxymethyltransferase | (6R)-5,10-methylenetetrahydrofolate + H2O + glycine <=> L-serine + (6S)-5,6,7,8-tetrahydrofolate | intracellular | 2.1.2.1 | DHBDCA_p2885 | -
L-serine ammonia-lyase | NH4(+) + pyruvate <=> L-serine | intracellular | 4.2.1.13, 4.3.1.15, 4.3.1.17, 4.3.1.19 | DHBDCA_p2159 or DHBDCA_p2160 | -
L-serine hydro-lyase [adding 1-C-(indol-3-yl)glycerol 3-phosphate; L-tryptophan and glyceraldehyde-3-phosphate-forming] | H2O + D-glyceraldehyde 3-phosphate + L-tryptophan zwitterion <=> L-serine + (1S,2R)-1-C-(indol-3-yl)glycerol 3-phosphate(2-) | intracellular | 4.2.1.20 | DHBDCA_p525 or DHBDCA_p526 or DHBDCA_p717 | -
L-Serine:glyoxylate aminotransferase | L-serine + glyoxylate <=> glycine + 3-hydroxypyruvate | intracellular | 2.6.1.45 | DHBDCA_p2885 | -
3-Phosphoserine:2-oxoglutarate aminotransferase | 2-oxoglutarate + O-phospho-L-serine <=> 3-phospho-hydroxypyruvate + L-glutamate | intracellular | 2.6.1.52 | DHBDCA_p2028 | -
O-phospho-L-homoserine phosphate-lyase (adding water;L-threonine-forming) | O-phosphonato-L-homoserine(2-) + H2O <=> L-threonine zwitterion + phosphate | intracellular | 4.2.3.1, 4.2.99.2 | DHBDCA_p372 | -
Trimethylaminoacetate:L-homosysteine S-methyltransferase | homocysteine zwitterion + betaine <=> N,N-dimethylglycine zwitterion + L-methionine zwitterion | intracellular | 2.1.1.5 | DHBDCA_p1157 or DHBDCA_p1223 or DHBDCA_p1714 or DHBDCA_p2017 or DHBDCA_p232 | -

Genes: DHBDCA_p2821, DHBDCA_p743, DHBDCA_p960, DHBDCA_p2027, DHBDCA_p2107, DHBDCA_p959, DHBDCA_p2050, DHBDCA_p2028, DHBDCA_p2885, DHBDCA_p372, DHBDCA_p2051, DHBDCA_p2159, DHBDCA_p2160, DHBDCA_p910, DHBDCA_p909, DHBDCA_p152, DHBDCA_p525, DHBDCA_p526, DHBDCA_p717, DHBDCA_p1157, DHBDCA_p1223, DHBDCA_p1714, DHBDCA_p2017, DHBDCA_p232

Subsystem: Glycine, serine and threonine metabolism